5-methoxycarbonylmethyl-2-thiouridine-tRNA biosynthesis in Acanthochromis polyacanthus

Class: tRNA modification. Proteins placed by automatic annotation (unreviewed entries).

Member: molybdopterin synthase sulfurtransferase (EC 2.8.1.11); molybdopterin-synthase adenylyltransferase (EC 2.7.7.80). Genes: MOCS3 (A0A3Q1EXR4)
  [molybdopterin-synthase sulfur-carrier protein]-C-terminal Gly-Gly-AMP + S-sulfanyl-L-cysteinyl-[cysteine desulfurase] + AH2 = [molybdopterin-synthase sulfur-carrier protein]-C-terminal-Gly-aminoethanethioate + L-cysteinyl-[cysteine desulfurase] + A + AMP + 2 H(+) [RHEA:48612]
  [molybdopterin-synthase sulfur-carrier protein]-C-terminal Gly-Gly + ATP + H(+) = [molybdopterin-synthase sulfur-carrier protein]-C-terminal Gly-Gly-AMP + diphosphate [RHEA:43616]
Member: tRNA carboxymethyluridine synthase (EC 2.3.1.311). Genes: ENSAPOG00000003413.1 (A0A3Q1EGA0)
  uridine(34) in tRNA + acetyl-CoA + S-adenosyl-L-methionine + H2O = 5-(carboxymethyl)uridine(34) in tRNA + 5'-deoxyadenosine + L-methionine + CoA + 2 H(+) [RHEA:61020]
Other members. Genes: ENSAPOG00000008482.1 (A0A3Q1ESC3), ENSAPOG00000012077.1 (A0A3Q1EX10), ENSAPOG00000011551.1 (A0A3Q1EXU1), URM1 (A0A3Q1FKP5), CTU2 (A0A3Q1FVH8), ENSAPOG00000013905.1 (A0A3Q1FYE9), ENSAPOG00000001611.1 (A0A3Q1GVS1), CTU1 (A0A3Q1GVW8)
